Organism: Cucumis sativus
Source: MapMan bin assignment (MapMan store resource 536)

Subgroup 1 (3):
csav3_1g000330, csav3_3g026820, csav3_5g038420

E2 (7):
csav3_7g000960, csav3_5g002220, csav3_4g027290, csav3_7g024060, csav3_3g021820, csav3_5g000720, csav3_6g013200

MapMan bin: Protein homeostasis > ubiquitin-proteasome system > ubiquitin-fold protein conjugation > MUB conjugation
Identifier: 19.2.2.5
Parent bin: Protein homeostasis > ubiquitin-proteasome system > ubiquitin-fold protein conjugation
Child terms with annotated genes: Protein homeostasis > ubiquitin-proteasome system > ubiquitin-fold protein conjugation > MUB conjugation > ubiquitin-fold protein (MUB) (3); Protein homeostasis > ubiquitin-proteasome system > ubiquitin-fold protein conjugation > MUB conjugation > conjugation E2 protein (7)
